A KEGG organism pathway
Organism: Mycobacterium spongiae (Prokaryotes > Bacteria > Actinomycetota > Mycobacterium)
Derived from the reference map by orthology, which does not show that the pathway is active here.

## Reactions
1D-myo-Inositol 3-phosphate => myo-Inositol. 1D-myo-Inositol 3-phosphate + H2O <=> myo-Inositol + Orthophosphate (R01187, EC 3.1.3.25). Catalysed by myo-inositol-1(or 4)-monophosphatase: F6B93_08180, F6B93_10025.
1-Phosphatidyl-D-myo-inositol => Inositol 1-phosphate. 1-Phosphatidyl-D-myo-inositol + H2O <=> Inositol 1-phosphate + 1,2-Diacyl-sn-glycerol (R03332, EC 3.1.4.3). Catalysed by phospholipase C: F6B93_05315, F6B93_12920, F6B93_13840, F6B93_14180, F6B93_14210, F6B93_14215, F6B93_14580, F6B93_14885, F6B93_17000, F6B93_20100.
Inositol 1-phosphate => myo-Inositol. Inositol 1-phosphate + H2O <=> myo-Inositol + Orthophosphate (R01185, EC 3.1.3.25). Catalysed by myo-inositol-1(or 4)-monophosphatase: F6B93_08180, F6B93_10025.
3-Oxopropanoate => Acetyl-CoA. 3-Oxopropanoate + CoA + NAD+ <=> Acetyl-CoA + CO2 + NADH + H+ (R00705, EC 1.2.1.18, 1.2.1.27). Catalysed by malonate-semialdehyde dehydrogenase (acetylating) / methylmalonate-semialdehyde dehydrogenase: mmsA (F6B93_04555).
3-Oxopropanoate => Acetyl-CoA. 3-Oxopropanoate + CoA + NADP+ <=> Acetyl-CoA + CO2 + NADPH + H+ (R00706, EC 1.2.1.18). Catalysed by malonate-semialdehyde dehydrogenase (acetylating) / methylmalonate-semialdehyde dehydrogenase: mmsA.
Glycerone phosphate => D-Glyceraldehyde 3-phosphate. D-Glyceraldehyde 3-phosphate <=> Glycerone phosphate (R01015, EC 5.3.1.1). Catalysed by triosephosphate isomerase (TIM): F6B93_09285.
1D-myo-Inositol 3-phosphate => 1-Phosphatidyl-1D-myo-inositol 3-phosphate. 1D-myo-Inositol 3-phosphate + CDP-diacylglycerol <=> 1-Phosphatidyl-1D-myo-inositol 3-phosphate + CMP (R13328, EC 2.7.8.-). Catalysed by phosphatidylinositol phosphate synthase: F6B93_08575.
myo-Inositol 4-phosphate => myo-Inositol. myo-Inositol 4-phosphate + H2O <=> myo-Inositol + Orthophosphate (R01186, EC 3.1.3.25). Catalysed by myo-inositol-1(or 4)-monophosphatase: F6B93_08180, F6B93_10025.
D-Glucose 6-phosphate <=> 1D-myo-Inositol 3-phosphate (R07324, EC 5.5.1.4). Catalysed by myo-inositol-1-phosphate synthase: F6B93_00265.

## Other genes on the map
F6B93_05235: acid phosphatase [K21302; EC 3.1.3.64]

Name of this pathway: Inositol phosphate metabolism - Mycobacterium spongiae
KEGG pathway mspg00562
Class: Metabolism > Carbohydrate metabolism
